Organism: Esox lucius. Proteins placed by automatic annotation (unreviewed entries).

Sub-pathway: GMP from XMP (L-Gln route)
Step 1 of 1: GMP synthase (glutamine-hydrolyzing) (EC 6.3.5.2). Genes: GMPS (A0A3P8XXL6)
  XMP + L-glutamine + ATP + H2O = GMP + L-glutamate + AMP + diphosphate + 2 H(+) [RHEA:11680]

Pathway: GMP biosynthesis (purine metabolism) in Esox lucius.
